Teichoic acid biosynthesis - Yersinia similis
KEGG pathway ysi00552
Organism: Yersinia similis (Prokaryotes > Bacteria > Enterobacteria > Yersinia)
The steps and any description are KEGG's general ones. This genome's genes are matched to them by orthology.
Class: Metabolism > Glycan biosynthesis and metabolism

Teichoic acids (TAs) are a class of cell surface glycopolymers found in the cell wall of Gram-positive bacteria. They are anionic polymers consisting of glycerol phosphate (GroP) or ribitol phosphate (RboP) repeat units linked by phosphodiester bonds. There are two types of teichoic acids: wall teichoic acid (WTA), which is attached to peptidoglycan by a disaccharide linkage unit, and lipoteichoic acid (LTA), which is attached to the plasma membrane by the Glc-DAG anchor. The repat units of both WTA and LTA may further be modified by glycosyl residues and/or D-alanine esters, generating structural variations.

## Reactions
  di-trans,poly-cis-Undecaprenyl diphosphate => di-trans,poly-cis-Undecaprenyl phosphate. di-trans,poly-cis-Undecaprenyl diphosphate + H2O <=> di-trans,poly-cis-Undecaprenyl phosphate + Orthophosphate (R05627, EC 3.6.1.27). Catalysed by undecaprenyl-diphosphatase: BF17_04270; undecaprenyl-diphosphatase: BF17_15785.
  UDP-N-acetyl-D-glucosamine + di-trans,poly-cis-Undecaprenyl phosphate => N-Acetyl-alpha-D-glucosaminyl-diphospho-ditrans,octacis-undecaprenol. UDP-N-acetyl-D-glucosamine + di-trans,poly-cis-Undecaprenyl phosphate <=> N-Acetyl-alpha-D-glucosaminyl-diphospho-ditrans,octacis-undecaprenol + UMP (R12859, EC 2.7.8.33). Catalysed by UDP-GlcNAc:undecaprenyl-phosphate/decaprenyl-phosphate GlcNAc-1-phosphate transferase: BF17_08835.
